LPS lipid A biosynthesis in Brevibacterium sanguinis

Class: Bacterial outer membrane biogenesis. Proteins placed by automatic annotation (unreviewed entries).

Member: UDP-N-acetylglucosamine diphosphorylase (EC 2.7.7.23); glucosamine-1-phosphate N-acetyltransferase (EC 2.3.1.157). Genes: glmU (DFO65_109104, A0A366IG16)
  N-acetyl-alpha-D-glucosamine 1-phosphate + UTP + H(+) = UDP-N-acetyl-alpha-D-glucosamine + diphosphate [RHEA:13509]
  alpha-D-glucosamine 1-phosphate + acetyl-CoA = N-acetyl-alpha-D-glucosamine 1-phosphate + CoA + H(+) [RHEA:13725]
